Alpha-ribazole biosynthesis in Brevibacillus fortis

Class: Nucleoside biosynthesis. Proteins placed by automatic annotation (unreviewed entries).

Sub-pathway: alpha-ribazole from 5,6-dimethylbenzimidazole
Step 1 of 2: nicotinate-nucleotide--dimethylbenzimidazole phosphoribosyltransferase (EC 2.4.2.21). Genes: cobT (C7R93_28975, A0A2P7UG89)
  5,6-dimethylbenzimidazole + nicotinate beta-D-ribonucleotide = alpha-ribazole 5'-phosphate + nicotinate + H(+) [RHEA:11196]
